MapMan bin: RNA processing > pre-mRNA splicing > U2-type-intron-specific major spliceosome > U2 small nuclear ribonucleoprotein particle (snRNP) > U2AF pre-RNA splicing auxiliary factor heterodimer > small subunit U2AF1/U2AF35
Species: Brachypodium distachyon
Database: MapMan bin assignment (PLAZA 5.0)
Identifier: 16.2.1.2.11.1
Parent bin: RNA processing > pre-mRNA splicing > U2-type-intron-specific major spliceosome > U2 small nuclear ribonucleoprotein particle (snRNP) > U2AF pre-RNA splicing auxiliary factor heterodimer

Genes assigned to this bin (3):
- LOC100832894 (splicing factor U2af small subunit A)
- LOC100827377 (splicing factor U2af small subunit B)
- LOC100822535 (splicing factor U2af small subunit B)
